Bacterial chemotaxis - Sinimarinibacterium sp. NLF-5-8
KEGG pathway sini02030
Organism: Sinimarinibacterium sp. NLF-5-8 (Prokaryotes > Bacteria > other Gammaproteobacteria > Sinimarinibacterium)
Projected from a reference pathway through KEGG orthologs, so not all of it need apply to this organism.
Class: Cellular Processes > Cell motility

Chemotaxis is the process by which cells sense chemical gradients in their environment and then move towards more favorable conditions. In chemotaxis, events at the receptors control autophosphorylation of the CheA histidine kinase, and the phosphohistidine is the substrate for the response regulator CheY, which catalyzes the transfer of the phosphoryl group to a conserved aspartate. The resulting CheY-P can interact with the switch mechanism in the motor. This interaction causes a change in behavior, such as in direction or speed of rotation of flagella.

## Interactions and regulation (reference wiring, genes placed by orthology)
  GT972_00190 [cheA]/GT972_00220 [cheA] activates cheY/GT972_00215 [cheY], GT972_00250 [cheB]/GT972_04930 [cheB] and GT972_13580 [cheV] by phosphorylation.
  GT972_00250 [cheB]/GT972_04930 [cheB] activates and inhibits GT972_00230 [mcp]/GT972_00255 [mcp] by demethylation.
  GT972_00230 [mcp]/GT972_00255 [mcp] activates the complex of GT972_00205 [cheW]/GT972_00225 [cheW] + GT972_00190 [cheA]/GT972_00220 [cheA].
  cheY/GT972_00215 [cheY] acts indirectly on the complex of fliN + fliM + fliG.
  The complex of fliN + fliM + fliG acts indirectly on the complex of GT972_00195 [motA] + motD.
  cheD activates GT972_00230 [mcp]/GT972_00255 [mcp].
  GT972_00240 [cheR]/GT972_04925 [cheR] activates and inhibits GT972_00230 [mcp]/GT972_00255 [mcp] by methylation.
  GT972_00185 [cheZ] inhibits cheY/GT972_00215 [cheY] by dephosphorylation.
  fliN inhibits cheY/GT972_00215 [cheY] by dephosphorylation.

## Genes
  GT972_00230: PAS domain S-box protein [K03406]
  GT972_00255: chemotaxis protein [K03406]
  GT972_00190: chemotaxis protein CheA [K03407; EC 2.7.13.3]
  GT972_00220: chemotaxis protein CheA [K03407; EC 2.7.13.3]
  GT972_00205: chemotaxis protein CheW [K03408]
  GT972_00225: chemotaxis protein CheW [K03408]
  cheY (GT972_00180): chemotaxis protein CheY [K03413]
  GT972_00215: response regulator [K03413]
  GT972_00185: protein phosphatase CheZ [K03414]
  GT972_00250: chemotaxis response regulator protein-glutamate methylesterase [K03412; EC 3.1.1.61, 3.5.1.44]
  GT972_04930: chemotaxis protein CheB [K03412; EC 3.1.1.61, 3.5.1.44]
  GT972_13580: chemotaxis protein CheV [K03415]
  cheD (GT972_00245): chemoreceptor glutamine deamidase CheD [K03411; EC 3.5.1.44]
  GT972_00240: chemotaxis protein CheR [K00575; EC 2.1.1.80]
  GT972_04925: protein-glutamate O-methyltransferase CheR [K00575; EC 2.1.1.80]
  fliG (GT972_03105): flagellar motor switch protein FliG [K02410]
  fliM (GT972_03135): flagellar motor switch protein FliM [K02416]
  fliN (GT972_03140): flagellar motor switch protein FliN [K02417]
  GT972_00195: flagellar motor protein [K02556]
  motD (GT972_00200): flagellar motor protein MotD [K02557]
